UDP-alpha-D-glucuronate biosynthesis in Qipengyuania marisflavi

Class: Nucleotide-sugar biosynthesis. Proteins placed by automatic annotation (unreviewed entries).

Sub-pathway: UDP-alpha-D-glucuronate from UDP-alpha-D-glucose
Step 1 of 1: UDP-glucose 6-dehydrogenase (EC 1.1.1.22). Genes: FEV51_04725 (A0A5S3P6F5)
  UDP-alpha-D-glucose + 2 NAD(+) + H2O = UDP-alpha-D-glucuronate + 2 NADH + 3 H(+) [RHEA:23596]
